A KEGG organism pathway
Organism: Bubalus kerabau (carabao) (Eukaryotes > Animals > Mammals > Artiodactyla)
Genes are placed on KEGG's reference pathway by orthology. The organism may not use every step.
Only part of this genome's gene assignments is listed here.

[Interactions and regulation (reference wiring, genes placed by orthology)]
  RIGI activates MAVS.
  MAVS activates TRAF3 and CHUK/IKBKB/IKBKG.
  TRAF3 activates TBK1.
  TBK1 activates IRF3 by phosphorylation.
  IRF3 induces expression of 129651528 [IFNB]/129651532 [IFNB].
  CHUK/IKBKB/IKBKG activates NFKBIB/NFKBIA.
  IFIH1 activates MAVS.
  NFKB1/RELA induces expression of 129651528 [IFNB]/129651532 [IFNB].
  TLR2/TLR4 activates MYD88.
  MYD88 activates IRAK1/IRAK4.
  IRAK1/IRAK4 activates TRAF6.
  TRAF6 activates the complex of MAP3K7 + TAB2.
  The complex of MAP3K7 + TAB2 activates CHUK/IKBKB/IKBKG by phosphorylation.
  The complex of MAP3K7 + TAB2 indirectly activates MAPK8/MAPK9/MAPK10.
  MAPK8/MAPK9/MAPK10 activates JUN/FOS.
  JUN/FOS induces expression of IL1B, IL6 and IL12A/IL12B.
  TLR7/TLR9 activates MYD88.
  IRAK1/IRAK4 activates IRF7.
  IRF7 induces expression of 129651528 [IFNB]/129651532 [IFNB].
  129651528 [IFNB]/129651532 [IFNB] activates IFNAR1/IFNAR2.
  IFNAR1/IFNAR2 binds JAK1/TYK2.
  JAK1/TYK2 activates STAT1/STAT2 by phosphorylation.
  RACK1 binds IFNAR1/IFNAR2 and STAT1/STAT2.
  TNFAIP3 inhibits TRAF6.
  NFKB1/RELA induces expression of IL1B, IL6 and IL12A/IL12B.
  EIF2AK2 phosphorylates EIF2S1.
  FAS activates FADD.
  FADD activates CASP8.
  CASP8 activates CASP3 and BID.
  BID activates BAX and BAK1.
  TP73 induces expression of BBC3.
  TRADD activates FADD.
  BAD inhibits BCL2 and BCL2L1.
  BCL2 inhibits BAX and BAK1.
  APAF1 activates CASP9.
  CASP9 activates CASP3.
  CDKN1B inhibits the complex of CCND2/CCNE2/CCNE1 + CDK4/CDK6/CDK2.
  IL2 activates IL2RA/IL2RB.
  IL2RA/IL2RB binds JAK1/JAK3.
  JAK1/JAK3 activates STAT3/129648975 [STAT5A]/129648976 [STAT5B] by phosphorylation.
  CD28 indirectly activates PIK3R2 group (PIK3R2, PIK3R1, PIK3R3, PIK3CA, PIK3CB, PIK3CD).
  PIK3R2 group activates Phosphatidylinositol-3,4,5-trisphosphate.
  Phosphatidylinositol-3,4,5-trisphosphate activates AKT2/AKT1/AKT3.
  AKT2/AKT1/AKT3 inhibits GSK3B by phosphorylation.
  SLAMF1 inhibits and represses expression of IL12A/IL12B.

[Genes]
  PIK3CA (129643848): phosphatidylinositol-4,5-bisphosphate 3-kinase catalytic subunit alpha/beta/delta [K00922; EC 2.7.1.153]
  PIK3CB (129644127): phosphatidylinositol-4,5-bisphosphate 3-kinase catalytic subunit alpha/beta/delta [K00922; EC 2.7.1.153]
  PIK3CD (129653077): phosphatidylinositol-4,5-bisphosphate 3-kinase catalytic subunit alpha/beta/delta [K00922; EC 2.7.1.153]
  APAF1 (129649230): apoptotic protease-activating factor [K02084]
  CDK4 (129650362): cyclin-dependent kinase 4 [K02089; EC 2.7.11.22]
  CDK6 (129658878): cyclin-dependent kinase 6 [K02091; EC 2.7.11.22]
  BAD (129652381): Bcl-2-antagonist of cell death [K02158]
  BAX (129632171): apoptosis regulator BAX [K02159]
  BCL2 (129636234): apoptosis regulator Bcl-2 [K02161]
  CASP3 (129643179): caspase 3 [K02187; EC 3.4.22.56]
  CDK2 (129649708): cyclin-dependent kinase 2 [K02206; EC 2.7.11.22]
  FADD (129652227): FAS-associated death domain protein [K02373]
  NFKB1 (129657537): nuclear factor NF-kappa-B p105 subunit [K02580]
  NFKBIB (129631011): NF-kappa-B inhibitor beta [K02581]
  PIK3R2 (129623668): phosphoinositide-3-kinase regulatory subunit alpha/beta/delta [K02649]
  PIK3R1 (129633234): phosphoinositide-3-kinase regulatory subunit alpha/beta/delta [K02649]
  PIK3R3 (129655509): phosphoinositide-3-kinase regulatory subunit alpha/beta/delta [K02649]
  GSK3B (129643572): glycogen synthase kinase 3 beta [K03083; EC 2.7.11.26]
  CSNK2B (129645735): casein kinase II subunit beta [K03115]
  TRADD (129631798): tumor necrosis factor receptor type 1-associated DEATH domain protein [K03171]
  TRAF3 (129634159): TNF receptor-associated factor 3 [K03174]
  TRAF6 (129629321): TNF receptor-associated factor 6 [K03175; EC 2.3.2.27]
  EIF2S1 (129621698): translation initiation factor 2 subunit 1 [K03237]
  EIF3H (129626869): translation initiation factor 3 subunit H [K03247]
  HSPA8 (129628869): heat shock 70kDa protein 1/6/8 [K03283]
  HSPA1L (129645748): heat shock 70kDa protein 1/6/8 [K03283]
  129645751: heat shock 70kDa protein 1/6/8 [K03283]
  HSPA1B (129645753): heat shock 70kDa protein 1/6/8 [K03283]
  HSPA6 (129656605): heat shock 70kDa protein 1/6/8 [K03283]
  FOS (129621813): proto-oncogene protein c-fos [K04379]
  FAS (129636661): tumor necrosis factor receptor superfamily member 6 [K04390]
  CASP8 (129646629): caspase 8 [K04398; EC 3.4.22.61]
  CASP9 (129653192): caspase 9 [K04399; EC 3.4.22.62]
  TAB2 (129620132): TAK1-binding protein 2 [K04404]
  MAP3K7 (129619945): mitogen-activated protein kinase kinase kinase 7 [K04427; EC 2.7.11.25]
  MAPK8 (129621619): mitogen-activated protein kinase 8/9/10 (c-Jun N-terminal kinase) [K04440; EC 2.7.11.24]
  MAPK9 (129622338): mitogen-activated protein kinase 8/9/10 (c-Jun N-terminal kinase) [K04440; EC 2.7.11.24]
  MAPK10 (129658072): mitogen-activated protein kinase 8/9/10 (c-Jun N-terminal kinase) [K04440; EC 2.7.11.24]
  JUN (129655379): transcription factor AP-1 [K04448]
  AKT2 (129630832): RAC serine/threonine-protein kinase [K04456; EC 2.7.11.1]
  AKT1 (129633877): RAC serine/threonine-protein kinase [K04456; EC 2.7.11.1]
  AKT3 (129652971): RAC serine/threonine-protein kinase [K04456; EC 2.7.11.1]
  CHUK (129636846): inhibitor of nuclear factor kappa-B kinase subunit alpha [K04467; EC 2.7.11.10]
  IL1B (129622427): interleukin 1 beta [K04519]
  BCL2L1 (129625823): Bcl-2-like 1 (apoptosis regulator Bcl-X) [K04570]
  STAT3 (129648973): signal transducer and activator of transcription 3 [K04692]
  BID (129643276): BH3 interacting domain death agonist [K04726]
  MYD88 (129635171): myeloid differentiation primary response protein MyD88 [K04729]
  IRAK1 (129639749): interleukin-1 receptor-associated kinase 1 [K04730; EC 2.7.11.1]
  IRAK4 (129652580): interleukin-1 receptor-associated kinase 4 [K04733; EC 2.7.11.1]
  NFKBIA (129634376): NF-kappa-B inhibitor alpha [K04734]
  RELA (129652322): transcription factor p65 [K04735]
  IL2RA (129625333): interleukin 2 receptor alpha [K05068]
  IL2RB (129641459): interleukin 2 receptor beta [K05069]
  IFNAR1 (129643319): interferon receptor 1 [K05130]
  IFNAR2 (129643320): interferon receptor 2 [K05131]
  TLR7 (129638680): toll-like receptor 7 [K05404]
  IL6 (129659014): interleukin 6 [K05405]
  IL12A (129644949): interleukin 12A [K05406]
  TBK1 (129650878): TANK-binding kinase 1 [K05410; EC 2.7.11.10]
  IRF3 (129632455): interferon regulatory factor 3 [K05411]
  129651528: interferon beta-3 [K05415]
  129651532: interferon beta-3 [K05415]
  IL12B (129642273): interleukin 12B [K05425]
  IL2 (129629707): interleukin 2 [K05429]
  MSN (129640301): moesin [K05763]
  129628769: T-cell surface glycoprotein CD3 delta chain [K06450]
  129628770: T-cell surface glycoprotein CD3 gamma chain [K06452]
  CD28 (129647312): CD28 antigen [K06470]
  SLAMF1 (129654555): signaling lymphocytic activation molecule family member 1 [K06536]
  129642052: C-type lectin domain family 4 member L/M [K06563]
  CDKN1B (129645437): cyclin-dependent kinase inhibitor 1B [K06624]
  CCNE2 (129627053): G1/S-specific cyclin-E1 [K06626]
  CCNE1 (129631541): G1/S-specific cyclin-E1 [K06626]
  IKBKB (129642972): inhibitor of nuclear factor kappa-B kinase subunit beta [K07209; EC 2.7.11.10]
  IKBKG (129639558): inhibitor of nuclear factor kappa-B kinase subunit gamma [K07210]
  RAB9A (129638964): Ras-related protein Rab-9A [K07899]
  RAB9B (129639246): Ras-related protein Rab-9B [K07900]
  IRF7 (129652174): interferon regulatory factor 7 [K09447]
  BBC3 (129631888): Bcl-2-binding component 3 [K10132]
  TP73 (129653126): tumor protein p73 [K10148]
  CCND2 (129643727): G1/S-specific cyclin-D2 [K10151]
  TLR2 (129629935): toll-like receptor 2 [K10159]
  TLR4 (129650714): toll-like receptor 4 [K10160]
  TLR9 (129635348): toll-like receptor 9 [K10161]
  JAK1 (129655319): Janus kinase 1 [K11217; EC 2.7.10.2]
  JAK3 (129659529): Janus kinase 3 [K11218; EC 2.7.10.2]
  TYK2 (129625734): non-receptor tyrosine-protein kinase TYK2 [K11219; EC 2.7.10.2]
  STAT1 (129646568): signal transducer and activator of transcription 1 [K11220]
  STAT2 (129649962): signal transducer and activator of transcription 2 [K11221]
  129648975: signal transducer and activator of transcription 5A [K11223]
  129648976: signal transducer and activator of transcription 5B [K11224]
  TNFAIP3 (129620064): tumor necrosis factor, alpha-induced protein 3 [K11859; EC 3.4.19.12]
  RIGI (129649863): ATP-dependent RNA helicase DDX58 [K12646; EC 5.6.2.6]
  IFIH1 (129646373): interferon-induced helicase C domain-containing protein 1 [K12647; EC 5.6.2.6]
  MAVS (129625658): mitochondrial antiviral-signaling protein [K12648]
  ADAR (129654667): double-stranded RNA-specific adenosine deaminase [K12968; EC 3.5.4.37]
  BAK1 (129646039): Bcl-2 homologous antagonist/killer [K14021]
  129629583: 2'-5'-oligoadenylate synthase 1-like isoform X1 [K14216; EC 2.7.7.84]
  129629881: 2'-5'-oligoadenylate synthase 1-like [K14216; EC 2.7.7.84]
  RACK1 (129631296): guanine nucleotide-binding protein subunit beta-2-like 1 protein [K14753]
  MX2 (129644213): interferon-induced GTP-binding protein Mx [K14754]
  MX1 (129644214): interferon-induced GTP-binding protein Mx [K14754]
  EIF2AK2 (129622917): eukaryotic translation initiation factor 2-alpha kinase 2 [K16195; EC 2.7.11.1]

This pathway is Measles - Bubalus kerabau (carabao).
KEGG pathway bke05162
Class: Human Diseases > Infectious disease: viral
